DUMP biosynthesis in Penicilliopsis zonata CBS 506.65

Class: Pyrimidine metabolism. Proteins placed by automatic annotation (unreviewed entries).

Sub-pathway: dUMP from dCTP (dUTP route)
Step 2 of 2: dUTP diphosphatase (EC 3.6.1.23). Genes: ASPZODRAFT_141455 (A0A1L9SL30)
  dUTP + H2O = dUMP + diphosphate + H(+) [RHEA:10248]
